Streptococcus pyogenes M28PF1
=============================

Carbohydrate-active enzymes of this genome, by CAZy family (locus or protein name [GenBank protein]).
Taxonomy ID: 1314
Lineage: cellular organisms; Bacteria; Bacillati; Bacillota; Bacilli; Lactobacillales; Streptococcaceae; Streptococcus
Glycoside Hydrolases (GH) in 26 proteins; GlycosylTransferases (GT) in 14 proteins; Polysaccharide Lyases (PL) in 2 proteins; Carbohydrate Esterases (CE) in 2 proteins; Carbohydrate-Binding Modules (CBM) in 5 proteins

GH1 (4): ABO05_04085 [AKJ92463.1]; ABO05_02695 [AKJ92196.1]; ABO05_07020 [AKJ93019.1]; ABO05_08095 [AKJ93210.1]
GH2 (1): ABO05_02735 [AKJ92204.1]
GH13 (2): ABO05_08760 [AKJ93338.1]; ABO05_08305 [AKJ93252.1]
GH13+CBM20 (1): ABO05_04180 [AKJ92482.1]
GH18 (1): ABO05_01820 [AKJ92041.1]
GH23 (1): ABO05_05160 [AKJ92668.1]
GH25 (2): ABO05_04550 [AKJ92550.1]; ABO05_06915 [AKJ92998.1]
GH32 (1): ABO05_01810 [AKJ92040.1]
GH38 (1): ABO05_02675 [AKJ92192.1]
GH73 (4): ABO05_01985 [AKJ92073.1]; ABO05_03300 [AKJ92311.1]; ABO05_06125 [AKJ92849.1]; ABO05_06120 [AKJ92848.1]
GH77 (1): ABO05_04225 [AKJ92490.1]
GH84 (1): ABO05_02690 [AKJ92195.1]
GH88 (1): ABO05_06810 [AKJ92979.1]
GH125 (1): ABO05_02680 [AKJ92193.1]
GH170 (1): ABO05_04090 [AKJ92464.1]
GHnc (1): ABO05_09275 [AKJ93432.1]
GT2 (4): ABO05_06410 [AKJ92905.1]; ABO05_06395 [AKJ92902.1]; ABO05_07250 [AKJ93064.1]; ABO05_06380 [AKJ92899.1]
GT4 (3): ABO05_07220 [AKJ93058.1]; ABO05_07225 [AKJ93059.1]; ABO05_06415 [AKJ92906.1]
GT28 (1): ABO05_03470 [AKJ92345.1]
GT35 (1): ABO05_04230 [AKJ92491.1]
GT51 (3): ABO05_08620 [AKJ93312.1]; ABO05_00625 [AKJ91822.1]; ABO05_02445 [AKJ92157.1]
GT81 (1): ABO05_07115 [AKJ93037.1]
GT119 (1): ABO05_06885 [AKJ92993.1]
PL8 (1): ABO05_05685 [AKJ92769.1]
PL12 (1): ABO05_06830 [AKJ92983.1]
CE4 (1): ABO05_03855 [AKJ92419.1]
CE9 (1): ABO05_02280 [AKJ92129.1]
CBM34+GH13 (1): ABO05_04175 [AKJ92481.1]
CBM41+CBM41+CBM48+GH13 (1): ABO05_08300 [AKJ93251.1]
CBM50 (1): ABO05_07410 [AKJ93092.1]